Organism: [Clostridium] aminophilum. Proteins placed by automatic annotation (unreviewed entries).

Sub-pathway: CoA from (R)-pantothenate
Step 1 of 5: pantothenate kinase (EC 2.7.1.33). Genes: coaX (SAMN04487771_100371, A0A1I0B3V5), coaX (SAMN04487771_102735, A0A1I0FQU3)
  (R)-pantothenate + ATP = (R)-4'-phosphopantothenate + ADP + H(+) [RHEA:16373]
Step 3 of 5: phosphopantothenoylcysteine decarboxylase (EC 4.1.1.36); phosphopantothenate--cysteine ligase (CTP) (EC 6.3.2.5). Genes: coaBC (SAMN04487771_102734, A0A1I0FSI7)
  N-[(R)-4-phosphopantothenoyl]-L-cysteine + H(+) = (R)-4'-phosphopantetheine + CO2 [RHEA:16793]
  (R)-4'-phosphopantothenate + L-cysteine + CTP = N-[(R)-4-phosphopantothenoyl]-L-cysteine + CMP + diphosphate + H(+) [RHEA:19397]
Step 4 of 5: pantetheine-phosphate adenylyltransferase (EC 2.7.7.3). Genes: coaD (SAMN04487771_101830, A0A1I0EEX0)
  (R)-4'-phosphopantetheine + ATP + H(+) = 3'-dephospho-CoA + diphosphate [RHEA:19801]
Step 5 of 5: dephospho-CoA kinase (EC 2.7.1.24). Genes: coaE (SAMN04487771_100330, A0A1I0B030)
  3'-dephospho-CoA + ATP = ADP + CoA + H(+) [RHEA:18245]

Pathway: coenzyme A biosynthesis (cofactor biosynthesis) in [Clostridium] aminophilum.
